Receptor: ITGB3
Organism: Canis lupus familiaris

Ligands in cell-cell communication lists:
ADAM15: listed by ConnectomeDB2025; inferred from the human pair; PMID 9516430, 9914169
ADAM23: listed by ConnectomeDB2025; inferred from the human pair; PMID 10749942, 19549921
ANGPTL3: listed by ConnectomeDB2025; inferred from the human pair; PMID 11877390
AZGP1: listed by ConnectomeDB2025; inferred from the human pair; PMID 9813179
CCN1: listed by ConnectomeDB2025; inferred from the human pair; PMID 11287419, 9446626
CCN3: listed by ConnectomeDB2025; inferred from the human pair; PMID 12695522
CD40LG (CD40 ligand): listed by ConnectomeDB2025; inferred from the human pair; PMID 11875495, 22461623, 31331973, 33571526
COL18A1: listed by ConnectomeDB2025; inferred from the human pair; PMID 12682293
COL4A3: listed by ConnectomeDB2025; inferred from the human pair; PMID 10493512, 14610079
COMP: listed by ConnectomeDB2025; inferred from the human pair; PMID 20033473
CX3CL1: listed by ConnectomeDB2025; inferred from the human pair; PMID 23125415, 24789099
CXCL12: listed by ConnectomeDB2025; inferred from the human pair; PMID 29301984
DMP1: listed by ConnectomeDB2025; inferred from the human pair; PMID 21642437
EDIL3: listed by ConnectomeDB2025; inferred from the human pair; PMID 10196194, 28846069
EGFL7: listed by ConnectomeDB2025; inferred from the human pair; PMID 29483510
FBLN2: listed by ConnectomeDB2025; inferred from the human pair; PMID 10848816, 7543056
FBN1: listed by ConnectomeDB2025; inferred from the human pair; PMID 12807887, 17158881, 20686071
FCER2: listed by ConnectomeDB2025; inferred from the human pair; PMID 22560905
FGA (Fibrinogen alpha chain (Fragment)): listed by ConnectomeDB2025; inferred from the human pair; PMID 10747940, 15031111, 23551977
FGB (Fibrinogen beta chain (Fragment)): listed by ConnectomeDB2025; inferred from the human pair; PMID 15031111, 2018974, 23551977
FGF1 (Fibroblast growth factor 1 (Fragment)): listed by ConnectomeDB2025; inferred from the human pair; PMID 18441324, 20422052
FGF2: listed by ConnectomeDB2025; inferred from the human pair; PMID 28302677
FGG (Fibrinogen gamma chain (Fragment)): listed by ConnectomeDB2025; inferred from the human pair; PMID 15031111, 15378069, 18710925, 23551977
FN1 (Fibronectin (Fragment)): listed by ConnectomeDB2025; inferred from the human pair; PMID 15031111, 26631735, 28092265
HMGB1 (High mobility group protein B1): listed by ConnectomeDB2025; inferred from the human pair; PMID 20826760
IBSP: listed by ConnectomeDB2025; inferred from the human pair; PMID 9699501
ICAM4: listed by ConnectomeDB2025; inferred from the human pair; PMID 15355350
IGF1 (Insulin-like growth factor 1): listed by ConnectomeDB2025; inferred from the human pair; PMID 19578119
IGF2: listed by ConnectomeDB2025; inferred from the human pair; PMID 28873464
IL1B (Interleukin-1 beta): listed by ConnectomeDB2025; inferred from the human pair; PMID 29030430
IL32: listed by ConnectomeDB2025; inferred from the human pair; PMID 30391782
L1CAM: listed by ConnectomeDB2025; inferred from the human pair; PMID 9396761
LAMA4: listed by ConnectomeDB2025; inferred from the human pair; PMID 12454288
LGALS3 (Galectin-3): listed by ConnectomeDB2025; inferred from the human pair; PMID 28893801
MFGE8: listed by ConnectomeDB2025; inferred from the human pair; PMID 24441829
NID1: listed by ConnectomeDB2025; inferred from the human pair; PMID 7797588, 8831898, 9686320
NRG1: listed by ConnectomeDB2025; inferred from the human pair; PMID 20682778
PECAM1: listed by ConnectomeDB2025; inferred from the human pair; PMID 7542249
PLAUR: listed by ConnectomeDB2025; inferred from the human pair; PMID 11053440
POSTN: listed by ConnectomeDB2025; inferred from the human pair; PMID 12235007
PTN: listed by ConnectomeDB2025; inferred from the human pair; PMID 19141530
RELN: listed by ConnectomeDB2025; inferred from the human pair; PMID 28943410
SPP1: listed by ConnectomeDB2025; inferred from the human pair; PMID 16005200, 7592829
TGM2: listed by ConnectomeDB2025; inferred from the human pair; PMID 10684262
THBS1: listed by ConnectomeDB2025; inferred from the human pair; PMID 9169439
THY1: listed by ConnectomeDB2025; inferred from the human pair; PMID 18346467, 29212879
TNC: listed by ConnectomeDB2025; inferred from the human pair; PMID 10747940, 7693733, 9314546
VTN: listed by ConnectomeDB2025; inferred from the human pair; PMID 11331280, 1692034, 1693626
VWF (von Willebrand factor): listed by ConnectomeDB2025; inferred from the human pair; PMID 1737795, 18927433